EMBL GEMs Deinococcus maricopensis DSM 21211: Membrane bioenergetics
Organism: Deinococcus maricopensis DSM 21211
3 reactions and 4 genes.
The model file names no subsystems; reactions are grouped by the subsystem or pathway that their identifiers have in BiGG, VMH, KEGG or MetaCyc, so a group may be only a fragment of its pathway.

1. FMN reductase  NADPH dependent (FMNRy)
   FMN + H+ + NADPH => NADP+ + Flavin mononucleotide reduced  (cytosol)
   Genes: WP_013555933.1

2. Menaquinol oxidase  71 protons (CYTB_B2)
   2 H+ [cytosol] + 0.5 O2 [cytosol] + Menaquinol 7 [cytosol] => H2O [cytosol] + 2 H+ [extracellular space] + Menaquinone 7 [cytosol]
   Genes: WP_013556484.1 and WP_013556485.1

3. NADH dehydrogenase  Menaquinone 7  no proton (NADH4)
   H+ + NADH + Menaquinone 7 => NAD+ + Menaquinol 7  (cytosol)
   Genes: WP_013557301.1